A KEGG organism pathway
Organism: Nitratireductor rhodophyticola (Prokaryotes > Bacteria > Alphaproteobacteria > Nitratireductor)
Projected from a reference pathway through KEGG orthologs, so not all of it need apply to this organism.

Reaction sequence 1
Step 1: Propanoyl-CoA => (S)-Methylmalonyl-CoA. ATP + Propanoyl-CoA + HCO3- <=> ADP + Orthophosphate + (S)-Methylmalonyl-CoA (R01859, EC 6.4.1.3). Catalysed by propionyl-CoA carboxylase alpha subunit: T8J41_14445; propionyl-CoA carboxylase beta subunit: T8J41_14900.
Step 2: (S)-Methylmalonyl-CoA <=> (R)-Methylmalonyl-CoA. (R)-Methylmalonyl-CoA <=> (S)-Methylmalonyl-CoA (R02765, EC 5.1.99.1). Catalysed by methylmalonyl-CoA/ethylmalonyl-CoA epimerase: mce (T8J41_17320).
Step 3: (R)-Methylmalonyl-CoA <=> Succinyl-CoA (R00833, EC 5.4.99.2). Catalysed by methylmalonyl-CoA mutase: T8J41_18945, scpA (T8J41_18950).

Reaction sequence 2 (genes listed for only part of it)
Step 1: L-Leucine <=> 4-Methyl-2-oxopentanoate. L-Leucine + 2-Oxoglutarate <=> 4-Methyl-2-oxopentanoate + L-Glutamate (R01090, EC 2.6.1.42). Catalysed by branched-chain amino acid aminotransferase: T8J41_11840, T8J41_18925.
Step 2: 4-Methyl-2-oxopentanoate + Enzyme N6-(lipoyl)lysine => [Dihydrolipoyllysine-residue (2-methylpropanoyl)transferase] S-(3-methylbutanoyl)dihydrolipoyllysine. Reaction R07601 then R07602. No gene is listed for this step.
Step 3: [Dihydrolipoyllysine-residue (2-methylpropanoyl)transferase] S-(3-methylbutanoyl)dihydrolipoyllysine => 3-Methylbutanoyl-CoA + Enzyme N6-(dihydrolipoyl)lysine. Reaction R04097. No gene is listed for this step.
Step 4: Enzyme N6-(dihydrolipoyl)lysine => Enzyme N6-(lipoyl)lysine. Enzyme N6-(dihydrolipoyl)lysine + NAD+ <=> Enzyme N6-(lipoyl)lysine + NADH + H+ (R07618, EC 1.8.1.4). Catalysed by dihydrolipoyl dehydrogenase: lpdA (T8J41_08330), lpdA (T8J41_16105).
Step 5: From the product of step 3: 3-Methylbutanoyl-CoA => 3-Methylcrotonyl-CoA. 3-Methylbutanoyl-CoA + FAD <=> 3-Methylcrotonyl-CoA + FADH2 (R04095, EC 1.3.8.4, 1.3.8.7). Catalysed by acyl-CoA dehydrogenase: T8J41_06390; isovaleryl-CoA dehydrogenase: T8J41_18490.
Step 6: 3-Methylcrotonyl-CoA => 3-Methylglutaconyl-CoA. ATP + 3-Methylcrotonyl-CoA + HCO3- <=> ADP + Orthophosphate + 3-Methylglutaconyl-CoA (R04138, EC 6.4.1.4). Catalysed by 3-methylcrotonyl-CoA carboxylase alpha subunit: T8J41_18515; 3-methylcrotonyl-CoA carboxylase beta subunit: T8J41_18500.
Step 7: 3-Methylglutaconyl-CoA <=> (S)-3-Hydroxy-3-methylglutaryl-CoA. Reaction R02085. No gene is listed for this step.
Step 8: (S)-3-Hydroxy-3-methylglutaryl-CoA => Acetoacetate. (S)-3-Hydroxy-3-methylglutaryl-CoA <=> Acetyl-CoA + Acetoacetate (R01360, EC 4.1.3.4). Catalysed by hydroxymethylglutaryl-CoA lyase: T8J41_21475.

Further reactions
* L-Leucine <=> 4-Methyl-2-oxopentanoate. L-Leucine + H2O + NAD+ <=> 4-Methyl-2-oxopentanoate + Ammonia + NADH + H+ (R01088, EC 1.4.1.9). Catalysed by leucine dehydrogenase: T8J41_07280.
* (S)-2-Methylbutanoyl-CoA => 2-Methylbut-2-enoyl-CoA. (S)-2-Methylbutanoyl-CoA + Acceptor <=> 2-Methylbut-2-enoyl-CoA + Reduced acceptor (R03172, EC 1.3.8.7). Catalysed by acyl-CoA dehydrogenase: T8J41_06390.
* 2-Methylbut-2-enoyl-CoA => (2S,3S)-3-Hydroxy-2-methylbutanoyl-CoA. (2S,3S)-3-Hydroxy-2-methylbutanoyl-CoA <=> 2-Methylbut-2-enoyl-CoA + H2O (R04204, EC 4.2.1.17). Catalysed by enoyl-CoA hydratase: T8J41_04250; 3-hydroxyacyl-CoA dehydrogenase / enoyl-CoA hydratase / 3-hydroxybutyryl-CoA epimerase: T8J41_03470, T8J41_13155.
* (2S,3S)-3-Hydroxy-2-methylbutanoyl-CoA <=> 2-Methylacetoacetyl-CoA. (2S,3S)-3-Hydroxy-2-methylbutanoyl-CoA + NAD+ <=> 2-Methylacetoacetyl-CoA + NADH + H+ (R04203, EC 1.1.1.35). Catalysed by 3-hydroxyacyl-CoA dehydrogenase / enoyl-CoA hydratase / 3-hydroxybutyryl-CoA epimerase: T8J41_03470, T8J41_13155.
* Acetyl-CoA <=> Acetoacetyl-CoA. 2 Acetyl-CoA <=> CoA + Acetoacetyl-CoA (R00238, EC 2.3.1.9). Catalysed by acetyl-CoA C-acetyltransferase: T8J41_03465, T8J41_08250, T8J41_13150, T8J41_18980.
* 2-Methylpropanoyl-CoA => 2-Methylprop-2-enoyl-CoA. 2-Methylpropanoyl-CoA + Acceptor <=> 2-Methylprop-2-enoyl-CoA + Reduced acceptor (R02661, EC 1.3.8.7). Catalysed by acyl-CoA dehydrogenase: T8J41_06390.
* 2-Methylprop-2-enoyl-CoA => (S)-3-Hydroxyisobutyryl-CoA. 2-Methylprop-2-enoyl-CoA + H2O <=> (S)-3-Hydroxyisobutyryl-CoA (R04224, EC 4.2.1.17). Catalysed by enoyl-CoA hydratase: T8J41_04250; 3-hydroxyacyl-CoA dehydrogenase / enoyl-CoA hydratase / 3-hydroxybutyryl-CoA epimerase: T8J41_03470, T8J41_13155.
* (S)-3-Hydroxyisobutyrate <=> (S)-Methylmalonate semialdehyde. (S)-3-Hydroxyisobutyrate + NAD+ <=> (S)-Methylmalonate semialdehyde + NADH + H+ (R05066, EC 1.1.1.31). Catalysed by 3-hydroxyisobutyrate dehydrogenase: T8J41_11160, T8J41_14570, mmsB (T8J41_16865).
* (S)-Methylmalonate semialdehyde => Methylmalonate. (S)-Methylmalonate semialdehyde + NAD+ + H2O <=> Methylmalonate + NADH + H+ (R03869, EC 1.2.1.3). Catalysed by aldehyde dehydrogenase (NAD+): T8J41_02170, T8J41_11165, T8J41_20040, T8J41_22240.
* 3-Methylcrotonyl-CoA <=> 3-Hydroxyisovaleryl-CoA. 3-Hydroxyisovaleryl-CoA <=> 3-Methylcrotonyl-CoA + H2O (R04137, EC 4.2.1.17). Catalysed by enoyl-CoA hydratase: T8J41_04250; 3-hydroxyacyl-CoA dehydrogenase / enoyl-CoA hydratase / 3-hydroxybutyryl-CoA epimerase: T8J41_03470, T8J41_13155.
* Acetoacetate => Acetoacetyl-CoA. ATP + Acetoacetate + CoA <=> AMP + Diphosphate + Acetoacetyl-CoA (R01357, EC 6.2.1.16). Catalysed by acetoacetyl-CoA synthetase: T8J41_02090.
* L-Valine <=> 3-Methyl-2-oxobutanoic acid. L-Valine + 2-Oxoglutarate <=> 3-Methyl-2-oxobutanoic acid + L-Glutamate (R01214, EC 2.6.1.42). Catalysed by branched-chain amino acid aminotransferase: T8J41_11840, T8J41_18925.
* L-Valine <=> 3-Methyl-2-oxobutanoic acid. L-Valine + H2O + NAD+ <=> 3-Methyl-2-oxobutanoic acid + Ammonia + NADH + H+ (R01434, EC 1.4.1.9). Catalysed by leucine dehydrogenase: T8J41_07280.
* 2-Methyl-3-oxopropanoate => Propanoyl-CoA. 2-Methyl-3-oxopropanoate + CoA + NAD+ <=> Propanoyl-CoA + CO2 + NADH + H+ (R00922, EC 1.2.1.27). Catalysed by malonate-semialdehyde dehydrogenase (acetylating) / methylmalonate-semialdehyde dehydrogenase: T8J41_08135.
* L-Isoleucine <=> (S)-3-Methyl-2-oxopentanoic acid. L-Isoleucine + 2-Oxoglutarate <=> (S)-3-Methyl-2-oxopentanoic acid + L-Glutamate (R02199, EC 2.6.1.42). Catalysed by branched-chain amino acid aminotransferase: T8J41_11840, T8J41_18925.
* L-3-Aminoisobutanoate <=> (S)-Methylmalonate semialdehyde. L-Alanine + (S)-Methylmalonate semialdehyde <=> Pyruvate + L-3-Aminoisobutanoate (R04187, EC 2.6.1.18). Catalysed by beta-alanine--pyruvate transaminase: T8J41_12525.

This pathway is Valine, leucine and isoleucine degradation - Nitratireductor rhodophyticola.
KEGG pathway nrh00280
Class: Metabolism > Amino acid metabolism

Modules complete in this genome
* Propanoyl-CoA metabolism, propanoyl-CoA => succinyl-CoA (M00741)
